MapMan bin: Protein biosynthesis > organelle machinery > plastidial ribosome > large ribosomal subunit proteome
Species: Lotus japonicus
Database: MapMan bin assignment (PLAZA 5.0)
Identifier: 17.7.2.1
Parent bin: Protein biosynthesis > organelle machinery > plastidial ribosome
Child terms with annotated genes: Protein biosynthesis > organelle machinery > plastidial ribosome > large ribosomal subunit proteome > component psRPL1 (1); Protein biosynthesis > organelle machinery > plastidial ribosome > large ribosomal subunit proteome > component psRPL12 (2); Protein biosynthesis > organelle machinery > plastidial ribosome > large ribosomal subunit proteome > component psRPL13 (1); Protein biosynthesis > organelle machinery > plastidial ribosome > large ribosomal subunit proteome > component psRPL14 (3); Protein biosynthesis > organelle machinery > plastidial ribosome > large ribosomal subunit proteome > component psRPL15 (1); Protein biosynthesis > organelle machinery > plastidial ribosome > large ribosomal subunit proteome > component psRPL17 (1); Protein biosynthesis > organelle machinery > plastidial ribosome > large ribosomal subunit proteome > component psRPL18 (1); Protein biosynthesis > organelle machinery > plastidial ribosome > large ribosomal subunit proteome > component psRPL19 (1); Protein biosynthesis > organelle machinery > plastidial ribosome > large ribosomal subunit proteome > component psRPL20 (1); Protein biosynthesis > organelle machinery > plastidial ribosome > large ribosomal subunit proteome > component psRPL21 (1); Protein biosynthesis > organelle machinery > plastidial ribosome > large ribosomal subunit proteome > component psRPL2 (5); Protein biosynthesis > organelle machinery > plastidial ribosome > large ribosomal subunit proteome > component psRPL22 (2); Protein biosynthesis > organelle machinery > plastidial ribosome > large ribosomal subunit proteome > component psRPL23 (6); Protein biosynthesis > organelle machinery > plastidial ribosome > large ribosomal subunit proteome > component psRPL24 (1); Protein biosynthesis > organelle machinery > plastidial ribosome > large ribosomal subunit proteome > component psRPL27 (1); Protein biosynthesis > organelle machinery > plastidial ribosome > large ribosomal subunit proteome > component psRPL28 (1); Protein biosynthesis > organelle machinery > plastidial ribosome > large ribosomal subunit proteome > component psRPL29 (1); Protein biosynthesis > organelle machinery > plastidial ribosome > large ribosomal subunit proteome > component psRPL31 (1); Protein biosynthesis > organelle machinery > plastidial ribosome > large ribosomal subunit proteome > component psRPL33 (3); Protein biosynthesis > organelle machinery > plastidial ribosome > large ribosomal subunit proteome > component psRPL34 (1); Protein biosynthesis > organelle machinery > plastidial ribosome > large ribosomal subunit proteome > component psRPL3 (1); Protein biosynthesis > organelle machinery > plastidial ribosome > large ribosomal subunit proteome > component psRPL35 (1); Protein biosynthesis > organelle machinery > plastidial ribosome > large ribosomal subunit proteome > component psPSRP5 (1); Protein biosynthesis > organelle machinery > plastidial ribosome > large ribosomal subunit proteome > component psRPL4 (1); Protein biosynthesis > organelle machinery > plastidial ribosome > large ribosomal subunit proteome > component psRPL5 (1); Protein biosynthesis > organelle machinery > plastidial ribosome > large ribosomal subunit proteome > component psRPL6 (1); Protein biosynthesis > organelle machinery > plastidial ribosome > large ribosomal subunit proteome > component psRPL9 (1); Protein biosynthesis > organelle machinery > plastidial ribosome > large ribosomal subunit proteome > component psRPL10 or mtRPL10 (1); Protein biosynthesis > organelle machinery > plastidial ribosome > large ribosomal subunit proteome > component psRPL11 (1)

Protein biosynthesis > organelle machinery > plastidial ribosome > large ribosomal subunit proteome > component psRPL1 (1):
- Lj3g0003136

Protein biosynthesis > organelle machinery > plastidial ribosome > large ribosomal subunit proteome > component psRPL12 (2):
- Lj2g0009781
- LjContig00484g0021782

Protein biosynthesis > organelle machinery > plastidial ribosome > large ribosomal subunit proteome > component psRPL13 (1):
- Lj3g0015531

Protein biosynthesis > organelle machinery > plastidial ribosome > large ribosomal subunit proteome > component psRPL14 (3):
- LjContig00319g0012184
- LjContig00318g0012104
- LjContig00319g0026138

Protein biosynthesis > organelle machinery > plastidial ribosome > large ribosomal subunit proteome > component psRPL15 (1):
- Lj5g0002032

Protein biosynthesis > organelle machinery > plastidial ribosome > large ribosomal subunit proteome > component psRPL17 (1):
Lj6g0000138

Protein biosynthesis > organelle machinery > plastidial ribosome > large ribosomal subunit proteome > component psRPL18 (1):
- Lj6g0020934

Protein biosynthesis > organelle machinery > plastidial ribosome > large ribosomal subunit proteome > component psRPL19 (1):
- Lj2g0010049

Protein biosynthesis > organelle machinery > plastidial ribosome > large ribosomal subunit proteome > component psRPL20 (1):
LjContig00318g0025275

Protein biosynthesis > organelle machinery > plastidial ribosome > large ribosomal subunit proteome > component psRPL21 (1):
- Lj5g0018752

Protein biosynthesis > organelle machinery > plastidial ribosome > large ribosomal subunit proteome > component psRPL2 (5):
- LjContig00318g0022660
- LjContig00318g0024302
- LjContig00319g0019337
- LjContig00319g0021781
- LjContig00489g0007784

Protein biosynthesis > organelle machinery > plastidial ribosome > large ribosomal subunit proteome > component psRPL22 (2):
- Lj1g0008959
- Lj2g0018876

Protein biosynthesis > organelle machinery > plastidial ribosome > large ribosomal subunit proteome > component psRPL23 (6):
- Lj4g0015929
- LjContig00319g0017169
- LjContig00318g0005310
- LjContig00318g0024355
- LjContig00489g0018536
- LjContig00319g0005990

Protein biosynthesis > organelle machinery > plastidial ribosome > large ribosomal subunit proteome > component psRPL24 (1):
- Lj3g0006112

Protein biosynthesis > organelle machinery > plastidial ribosome > large ribosomal subunit proteome > component psRPL27 (1):
Lj3g0012175

Protein biosynthesis > organelle machinery > plastidial ribosome > large ribosomal subunit proteome > component psRPL28 (1):
Lj6g0026311

Protein biosynthesis > organelle machinery > plastidial ribosome > large ribosomal subunit proteome > component psRPL29 (1):
- Lj4g0027302

Protein biosynthesis > organelle machinery > plastidial ribosome > large ribosomal subunit proteome > component psRPL31 (1):
Lj5g0023115

Protein biosynthesis > organelle machinery > plastidial ribosome > large ribosomal subunit proteome > component psRPL33 (3):
Lj1g0000802 LjContig00318g0016693 Lj5g0014355

Protein biosynthesis > organelle machinery > plastidial ribosome > large ribosomal subunit proteome > component psRPL34 (1):
Lj6g0020578

Protein biosynthesis > organelle machinery > plastidial ribosome > large ribosomal subunit proteome > component psRPL3 (1):
Lj1g0012726

Protein biosynthesis > organelle machinery > plastidial ribosome > large ribosomal subunit proteome > component psRPL35 (1):
Lj4g0007171

Protein biosynthesis > organelle machinery > plastidial ribosome > large ribosomal subunit proteome > component psPSRP5 (1):
- Lj1g0025022

Protein biosynthesis > organelle machinery > plastidial ribosome > large ribosomal subunit proteome > component psRPL4 (1):
Lj3g0000632

Protein biosynthesis > organelle machinery > plastidial ribosome > large ribosomal subunit proteome > component psRPL5 (1):
Lj4g0026145

Protein biosynthesis > organelle machinery > plastidial ribosome > large ribosomal subunit proteome > component psRPL6 (1):
- Lj2g0022309

Protein biosynthesis > organelle machinery > plastidial ribosome > large ribosomal subunit proteome > component psRPL9 (1):
Lj3g0021853

Protein biosynthesis > organelle machinery > plastidial ribosome > large ribosomal subunit proteome > component psRPL10 or mtRPL10 (1):
- Lj4g0017760

Protein biosynthesis > organelle machinery > plastidial ribosome > large ribosomal subunit proteome > component psRPL11 (1):
- Lj6g0013288
